Acetyl-CoA biosynthesis in Spongiivirga citrea

Class: Metabolic intermediate biosynthesis. Proteins placed by automatic annotation (unreviewed entries).

Sub-pathway: acetyl-CoA from acetate
Step 1 of 2: acetate kinase (EC 2.7.2.1). Genes: ackA (GWK10_01425, A0A6M0CDH1)
  acetate + ATP = acetyl phosphate + ADP [RHEA:11352]
Step 2 of 2: phosphate acetyltransferase (EC 2.3.1.8). Genes: GWK10_01430 (A0A6M0CK82)
  acetyl-CoA + phosphate = acetyl phosphate + CoA [RHEA:19521]
